Organism: Chara braunii
Source: MapMan bin assignment (PLAZA 5.0)

Assembly factor (1):
CBR_g29800

Cleavage factor (1):
CBR_g3049

Processing endonuclease (1):
CBR_g50931

MapMan bin: Protein biosynthesis > ribosome biogenesis > rRNA biosynthesis > ITS1 rRNA removal
Identifier: 17.1.1.8
Parent bin: Protein biosynthesis > ribosome biogenesis > rRNA biosynthesis
Child terms with annotated genes: Protein biosynthesis > ribosome biogenesis > rRNA biosynthesis > ITS1 rRNA removal > assembly factor (BRX1) (1); Protein biosynthesis > ribosome biogenesis > rRNA biosynthesis > ITS1 rRNA removal > pre-rRNA cleavage factor (SLX9) (1); Protein biosynthesis > ribosome biogenesis > rRNA biosynthesis > ITS1 rRNA removal > pre-rRNA processing endonuclease (NOB1) (1)
